phaeogem Chrysoparadoxa australica: catechol degradation to beta-ketoadipate
Organism: Chrysoparadoxa australica
3 reactions and 6 genes.

- H2O + (4,5-dihydro-5-oxofuran-2-yl)-acetate → H+ + 3-oxoadipate in the cytosol. 4-Carboxymethylbut-3-en-4-olide enol-lactonohydrolase, encoded by (C_australica_Contig_8896_1_1) or (C_australica_Contig_5877_1_1) or (C_australica_Contig_1712_1_1).
- catechol + dioxygen → 2 H+ + cis,cis-muconate in the cytosol. Catechol:oxygen 1,2-oxidoreductase(decyclizing), encoded by C_australica_Contig_16220_1_1.
- H+ + cis,cis-muconate → (+)-muconolactone in the cytosol. 2,5-Dihydro-5-oxofuran-2-acetate lyase (decyclizing), encoded by (C_australica_Contig_14317_1_1) or (C_australica_Contig_6731_1_1).